Organism: Tamaricihabitans halophyticus. Proteins placed by automatic annotation (unreviewed entries).

Sub-pathway: D-glyceraldehyde 3-phosphate and glycerone phosphate from D-glucose
Step 2 of 4: glucose-6-phosphate isomerase (EC 5.3.1.9). Genes: pgi (EV191_11423, A0A4V2SSF0)
  alpha-D-glucose 6-phosphate = beta-D-fructose 6-phosphate [RHEA:11816]
Step 3 of 4: diphosphate--fructose-6-phosphate 1-phosphotransferase (EC 2.7.1.90). Genes: pfp (EV191_102335, A0A4R2QY68)
  beta-D-fructose 6-phosphate + diphosphate = beta-D-fructose 1,6-bisphosphate + phosphate + H(+) [RHEA:13613]
Step 4 of 4: fructose-bisphosphate aldolase (EC 4.1.2.13). Genes: EV191_103189 (A0A4R2QYM3), EV191_101113 (A0A4R2R113)
  beta-D-fructose 1,6-bisphosphate = D-glyceraldehyde 3-phosphate + dihydroxyacetone phosphate [RHEA:14729]

Sub-pathway: D-glyceraldehyde 3-phosphate from glycerone phosphate
Step 1 of 1: triose-phosphate isomerase (EC 5.3.1.1). Genes: tpiA (EV191_11430, A0A4R2QB91)
  D-glyceraldehyde 3-phosphate = dihydroxyacetone phosphate [RHEA:18585]

Sub-pathway: pyruvate from D-glyceraldehyde 3-phosphate
Step 2 of 5: phosphoglycerate kinase (EC 2.7.2.3). Genes: pgk (EV191_11431, A0A4R2QCW8)
  (2R)-3-phosphoglycerate + ATP = (2R)-3-phospho-glyceroyl phosphate + ADP [RHEA:14801]
Step 3 of 5: phosphoglycerate mutase (2,3-diphosphoglycerate-dependent) (EC 5.4.2.11); phosphoglycerate mutase (2,3-diphosphoglycerate-independent) (EC 5.4.2.12). Genes: gpmA (EV191_10535, A0A4R2QUP9)
  (2R)-2-phosphoglycerate = (2R)-3-phosphoglycerate [RHEA:15901]
Step 4 of 5: phosphopyruvate hydratase (EC 4.2.1.11). Genes: eno (EV191_101295, A0A4R2R1H5)
  (2R)-2-phosphoglycerate = phosphoenolpyruvate + H2O [RHEA:10164]
Step 5 of 5: pyruvate kinase (EC 2.7.1.40). Genes: EV191_111134 (A0A4R2QGU8)
  pyruvate + ATP = phosphoenolpyruvate + ADP + H(+) [RHEA:18157]

Pathway: glycolysis (carbohydrate degradation) in Tamaricihabitans halophyticus.
